Organism: Kosakonia cowanii JCM 10956 = DSM 18146. Proteins placed by automatic annotation (unreviewed entries).

Sub-pathway: 7,8-dihydroneopterin triphosphate from GTP
Step 1 of 1: GTP cyclohydrolase I (EC 3.5.4.16). Genes: folE (BWI95_20610, A0A830ZE11)
  GTP + H2O = 7,8-dihydroneopterin 3'-triphosphate + formate + H(+) [RHEA:17473]

Pathway: 7,8-dihydroneopterin triphosphate biosynthesis (cofactor biosynthesis) in Kosakonia cowanii JCM 10956 = DSM 18146.
